Organism: Arenibacter aquaticus. Proteins placed by automatic annotation (unreviewed entries).

Member: dTDP-4-dehydrorhamnose 3,5-epimerase (EC 5.1.3.13). Genes: rfbC (EHW67_06840, A0A430K748)
  dTDP-4-dehydro-6-deoxy-alpha-D-glucose = dTDP-4-dehydro-beta-L-rhamnose [RHEA:16969]
Member: dTDP-4-dehydrorhamnose reductase (EC 1.1.1.133). Genes: EHW67_10145 (A0A430K310), rfbD (EHW67_06835, A0A430K764)
  dTDP-beta-L-rhamnose + NADP(+) = dTDP-4-dehydro-beta-L-rhamnose + NADPH + H(+) [RHEA:21796]

Pathway: dTDP-L-rhamnose biosynthesis (carbohydrate biosynthesis) in Arenibacter aquaticus.
